Organism: Cajanus Cajan
Source: PigeonpeaCyc enzyme list, placed on PMN pathways by enzyme name (computationally predicted pathway/genome database)

Reactions in order:
1. ATP + dCMP => ADP + dCDP (EC 2.7.4.25, 2.7.4.14, 2.7.4.13)
   enzyme: dCMP kinase, encoded by CAJAN_32812.1, CAJAN_02432.1
2. ATP + dCDP => ADP + dCTP (EC 2.7.4.6)
   no enzyme is linked to this step in the database
3. ATP + dTMP => ADP + dTDP (EC 2.7.4.12, 2.7.4.13, 2.7.4.9)
   enzyme: dTMP kinase, encoded by CAJAN_13867.1
4. ATP + dTDP => ADP + dTTP (EC 2.7.4.6)
   no enzyme is linked to this step in the database

Genes (3): CAJAN_32812.1, CAJAN_02432.1, CAJAN_13867.1

The pathway described above is: pyrimidine deoxyribonucleotide phosphorylation

Identifier: PWY-7197
Pathway class: Metabolic Clusters; Pyrimidine Nucleotide Salvage
Part of: superpathway of pyrimidine deoxyribonucleoside salvage
Evidence in the reference record: experimental

Summary (from the reference record of this pathway):
General Background Deoxyribonucleotides are synthesised de novo at the diphosphate level through reduction of the 2’-hydroxyl group of the corresponding ribonucleotides (see pyrimidine deoxyribonucleotides de novo biosynthesis I). This reduction is mediated by the key enzyme ribonucleoside-diphosphate reductase. The de novo synthesis of ribonucleotides is very expensive, and organisms have adapted to salvage potential precursors from their environment. Since nucleotides can not be imported into the cell due to the negative charge of the phosphate groups, salvage is limited to free bases and nucleosides. Salvage is very important for many types of organisms and cells. It has been shown that in quiescent or terminally differentiated mammalian cells, resting in the G0 phase, ribonucleotide reductase is not produced due to a block during transcription and the cells rely on salvage for deoxyribonucleotides for DNA repair [PMID 3044582, 1696835]. Similarly, the salvage pathway is the sole provider of deoxyribonucleotides to be used in DNA repair or mitochondrial DNA replication in G1 cells. Studies with the plant Arabidopsis thaliana showed that uracil salvage is necessary for early development [PMID 19563437] and that uridine salvage plays a crucial role in photoassimilate allocation and partioning [PMID 21828290]. The deoxyribonucleosides enter through the cell membrane by facilitated diffusion via a low affinity, high capacity, non-concentrative nucleoside carrier protein with a wide specificity, possessed by almost all animal cells [PMID 3048401]. The next step in the salvage pathway is the phosphorylation of the nucleosides to monophosphates. Once phosphorylation occurs, the nucleotides are trapped intracellularly due to their negative charge. About This Pathway As shown in the pathway pyrimidine deoxyribonucleosides salvage, the deoxyribonucleosides are imported into the cell and phosphorylated by deoxyribonucleoside kinases at the 5' position. The monophosphates are then phosphorylated further to form the triphosphates that are required for DNA synthesis, as described in this pathway. dTMP is phosphorylated to the diphosphate form by a specific dTMP kinase (EC 2.7.4.9), while dCMP is phosphorylated in eukaryotes by the bifunctional UMP/CMP kinase (EC 2.7.4.14) and in prokaryotes by a dedicated (d)CMP kinase (EC 2.7.4.25). Both diphosphates, dUDP and dCDP, are phosphorylated to the triphosphate forms by the broad-substrate range nucleoside-diphosphate kinase (EC 2.7.4.6).
